Pathway: Valine, leucine and isoleucine degradation - Seonamhaeicola sp. S2-3
KEGG pathway seon00280
Organism: Seonamhaeicola sp. S2-3 (Prokaryotes > Bacteria > Bacteroidota > Seonamhaeicola)
Genes are placed on KEGG's reference pathway by orthology. The organism may not use every step.
Class: Metabolism > Amino acid metabolism

[Propanoyl-CoA metabolism, propanoyl-CoA => succinyl-CoA (module M00741, partly present)]
(1) Propanoyl-CoA => (S)-Methylmalonyl-CoA. ATP + Propanoyl-CoA + HCO3- <=> ADP + Orthophosphate + (S)-Methylmalonyl-CoA (R01859, EC 6.4.1.3). Catalysed by propionyl-CoA carboxylase beta subunit: BWZ22_00950.
(2) (S)-Methylmalonyl-CoA <=> (R)-Methylmalonyl-CoA. (R)-Methylmalonyl-CoA <=> (S)-Methylmalonyl-CoA (R02765, EC 5.1.99.1). Catalysed by methylmalonyl-CoA/ethylmalonyl-CoA epimerase: BWZ22_06630.
(3) (R)-Methylmalonyl-CoA <=> Succinyl-CoA (R00833, EC 5.4.99.2). Catalysed by methylmalonyl-CoA mutase: BWZ22_04255.

[Further reactions]
* L-Leucine <=> 4-Methyl-2-oxopentanoate. L-Leucine + 2-Oxoglutarate <=> 4-Methyl-2-oxopentanoate + L-Glutamate (R01090, EC 2.6.1.42). Catalysed by branched-chain amino acid aminotransferase: BWZ22_02240, BWZ22_16275.
* 4-Methyl-2-oxopentanoate + Thiamin diphosphate => 3-Methyl-1-hydroxybutyl-ThPP. 4-Methyl-2-oxopentanoate + Thiamin diphosphate <=> 3-Methyl-1-hydroxybutyl-ThPP + CO2 (R07601, EC 1.2.4.4). Catalysed by 2-oxoisovalerate dehydrogenase E1 component: BWZ22_14230.
* 3-Methyl-1-hydroxybutyl-ThPP + Enzyme N6-(lipoyl)lysine <=> [Dihydrolipoyllysine-residue (2-methylpropanoyl)transferase] S-(3-methylbutanoyl)dihydrolipoyllysine + Thiamin diphosphate (R07602, EC 1.2.4.4). Catalysed by 2-oxoisovalerate dehydrogenase E1 component: BWZ22_14230.
* Enzyme N6-(dihydrolipoyl)lysine => Enzyme N6-(lipoyl)lysine. Enzyme N6-(dihydrolipoyl)lysine + NAD+ <=> Enzyme N6-(lipoyl)lysine + NADH + H+ (R07618, EC 1.8.1.4). Catalysed by dihydrolipoyl dehydrogenase: BWZ22_12190, BWZ22_12555.
* 3-Methylcrotonyl-CoA => 3-Methylglutaconyl-CoA. ATP + 3-Methylcrotonyl-CoA + HCO3- <=> ADP + Orthophosphate + 3-Methylglutaconyl-CoA (R04138, EC 6.4.1.4). Catalysed by 3-methylcrotonyl-CoA carboxylase beta subunit: BWZ22_15115.
* (S)-3-Hydroxy-3-methylglutaryl-CoA => Acetoacetate. (S)-3-Hydroxy-3-methylglutaryl-CoA <=> Acetyl-CoA + Acetoacetate (R01360, EC 4.1.3.4). Catalysed by hydroxymethylglutaryl-CoA lyase: BWZ22_11795.
* 3-Methyl-2-oxobutanoic acid + Thiamin diphosphate => 2-Methyl-1-hydroxypropyl-ThPP. 3-Methyl-2-oxobutanoic acid + Thiamin diphosphate <=> 2-Methyl-1-hydroxypropyl-ThPP + CO2 (R07599, EC 1.2.4.4). Catalysed by 2-oxoisovalerate dehydrogenase E1 component: BWZ22_14230.
* 2-Methyl-1-hydroxypropyl-ThPP + Enzyme N6-(lipoyl)lysine <=> [Dihydrolipoyllysine-residue (2-methylpropanoyl)transferase] S-(2-methylpropanoyl)dihydrolipoyllysine + Thiamin diphosphate (R07600, EC 1.2.4.4). Catalysed by 2-oxoisovalerate dehydrogenase E1 component: BWZ22_14230.
* (S)-3-Methyl-2-oxopentanoic acid + Thiamin diphosphate => 2-Methyl-1-hydroxybutyl-ThPP. (S)-3-Methyl-2-oxopentanoic acid + Thiamin diphosphate <=> 2-Methyl-1-hydroxybutyl-ThPP + CO2 (R07603, EC 1.2.4.4). Catalysed by 2-oxoisovalerate dehydrogenase E1 component: BWZ22_14230.
* Enzyme N6-(lipoyl)lysine + 2-Methyl-1-hydroxybutyl-ThPP => [Dihydrolipoyllysine-residue (2-methylpropanoyl)transferase] S-(2-methylbutanoyl)dihydrolipoyllysine + Thiamin diphosphate. 2-Methyl-1-hydroxybutyl-ThPP + Enzyme N6-(lipoyl)lysine <=> [Dihydrolipoyllysine-residue (2-methylpropanoyl)transferase] S-(2-methylbutanoyl)dihydrolipoyllysine + Thiamin diphosphate (R07604, EC 1.2.4.4). Catalysed by 2-oxoisovalerate dehydrogenase E1 component: BWZ22_14230.
* 2-Methylacetoacetyl-CoA => Propanoyl-CoA + Acetyl-CoA. Propanoyl-CoA + Acetyl-CoA <=> CoA + 2-Methylacetoacetyl-CoA (R00927, EC 2.3.1.16). Catalysed by acetyl-CoA acyltransferase: BWZ22_10950.
* Acetyl-CoA <=> Acetoacetyl-CoA. 2 Acetyl-CoA <=> CoA + Acetoacetyl-CoA (R00238, EC 2.3.1.16, 2.3.1.9). Catalysed by acetyl-CoA C-acetyltransferase: BWZ22_12615; acetyl-CoA acyltransferase: BWZ22_10950.
* (S)-Methylmalonate semialdehyde => Methylmalonate. (S)-Methylmalonate semialdehyde + NAD+ + H2O <=> Methylmalonate + NADH + H+ (R03869, EC 1.2.1.3). Catalysed by aldehyde dehydrogenase (NAD+): BWZ22_15170.
* Acetoacetate => Acetoacetyl-CoA. ATP + Acetoacetate + CoA <=> AMP + Diphosphate + Acetoacetyl-CoA (R01357, EC 6.2.1.16). Catalysed by acetoacetyl-CoA synthetase: BWZ22_07315.
* L-Valine <=> 3-Methyl-2-oxobutanoic acid. L-Valine + 2-Oxoglutarate <=> 3-Methyl-2-oxobutanoic acid + L-Glutamate (R01214, EC 2.6.1.42). Catalysed by branched-chain amino acid aminotransferase: BWZ22_02240, BWZ22_16275.
* L-Isoleucine <=> (S)-3-Methyl-2-oxopentanoic acid. L-Isoleucine + 2-Oxoglutarate <=> (S)-3-Methyl-2-oxopentanoic acid + L-Glutamate (R02199, EC 2.6.1.42). Catalysed by branched-chain amino acid aminotransferase: BWZ22_02240, BWZ22_16275.
